Type VI secretion system in Leminorella richardii NCTC12151

Genome GCF_900478135.1 (Gammaproteobacteria); 14 of 25 orthologous groups present.

- TssA, Type VI secretion system cap component TssA/VasJ/EvfE, contains ImpA_N domain (COG3515): DQM29_RS15650 (WP_111741544.1, 527 aa)
- TssB, Type VI secretion system sheath component TssB/VipA/Hcp2 (COG3516): DQM29_RS15715 (WP_111741557.1, 170 aa)
- TssC, Type VI secretion system sheath component TssC/VipB (COG3517): DQM29_RS15710 (WP_111741556.1, 511 aa)
- TssD, Type VI secretion system tube protein TssD/Hcp (COG3157): DQM29_RS15690 (WP_111741552.1, 162 aa)
- TssE, Type VI secretion system baseplate component TssE (COG3518): DQM29_RS15630 (WP_172622637.1, 137 aa)
- TssF, Type VI secretion system baseplate component TssF/VasA (COG3519): DQM29_RS15645 (WP_111741543.1, 588 aa)
- TssG, Type VI secretion system baseplate component TssG (COG3520): DQM29_RS15640 (WP_111741542.1, 350 aa)
- TssI, Type VI secretion system spike component VgrG/TssI (COG3501): DQM29_RS00095 (WP_170126458.1, 981 aa), DQM29_RS02750 (WP_111739195.1, 1033 aa), DQM29_RS15680 (WP_111741550.1, 1150 aa)
- TssJ, Type VI secretion system outer membrane lipoprotein TssJ/VasD/EvfM/SciN (COG3521): DQM29_RS15635 (WP_111741541.1, 182 aa)
- TssK, Type VI secretion system baseplate component TssK/ImpJ/VasE (COG3522): DQM29_RS15705 (WP_111741555.1, 450 aa)
- TssL, Type VI secretion system membrane component TssL/VasF/DotU (COG3455): DQM29_RS15700 (WP_111741554.1, 219 aa)
- TssM, Type VI secretion system membrane component TssM/ImcF/VasK (COG3523): DQM29_RS15655 (WP_170126560.1, 1148 aa)
- PAAR, Type VI secretion system tip component, contains N-terminal Pro-Ala-Ala-Arg (PAAR) domain (COG4104): DQM29_RS00115 (WP_111738740.1, 88 aa), DQM29_RS02770 (WP_111739199.1, 86 aa), DQM29_RS15660 (WP_111741546.1, 86 aa), DQM29_RS16450 (WP_111741676.1, 480 aa)
- TsiV, Type VI secretion system immunity protein TsiV (COG6046): DQM29_RS02760 (WP_111739197.1, 400 aa), DQM29_RS02765 (WP_111739198.1, 395 aa), DQM29_RS04340 (WP_111739479.1, 320 aa)
Not found in this genome: TssN (COG6047), TssO (COG6048), Fha1 (COG3456), TagF (COG3913), TagJ (COG4455), TagO (COG6040), Tai4 (COG6045), Tsi6 (COG6042), Tsi6 (COG6043), Tae4 (COG6044), VasL (COG6041)
